Organism: Oryza sativa Japonica Group
Source: MapMan bin assignment (MapMan store resource 541)

Genes assigned to this bin (1):
- LOC4330890 (DNA-3-methyladenine glycosylase)

MapMan bin: DNA damage response > base excision repair (BER) > methyladenine-DNA glycosylase (MAG)
Identifier: 14.5.3
Parent bin: DNA damage response > base excision repair (BER)
